Proline biosynthesis in Ephemeroptericola cinctiostellae F02

Genome GCF_003339525.1 (Betaproteobacteria); 4 of 4 orthologous groups present.

- ProB, Glutamate 5-kinase (COG0263; EC 2.7.2.11): DTO96_RS11550 (WP_114563637.1, 384 aa)
- ProA, Gamma-glutamyl phosphate reductase (COG0014; EC 1.2.1.41): DTO96_RS06425 (WP_192878958.1, 424 aa)
- ProC, Pyrroline-5-carboxylate reductase (COG0345; EC 1.5.1.2): DTO96_RS07420 (WP_114563968.1, 277 aa)
- OCDMu, Ornithine cyclodeaminase (COG2423; EC 4.3.1.12): DTO96_RS08110 (WP_114563034.1, 348 aa)
